Organism: Streptomyces inhibens. Proteins placed by automatic annotation (unreviewed entries).

Sub-pathway: L-methionine from S-methyl-5-thio-alpha-D-ribose 1-phosphate
Step 1 of 6: S-methyl-5-thioribose-1-phosphate isomerase (EC 5.3.1.23). Genes: mtnA (DY245_39845, A0A371PRF6)
  5-(methylsulfanyl)-alpha-D-ribose 1-phosphate = 5-(methylsulfanyl)-D-ribulose 1-phosphate [RHEA:19989]
Step 3 of 6: acireductone synthase (EC 3.1.3.77). Genes: mtnC (DY245_13645, A0A371Q574)
  5-methylsulfanyl-2,3-dioxopentyl phosphate + H2O = 1,2-dihydroxy-5-(methylsulfanyl)pent-1-en-3-one + phosphate [RHEA:21700]
Step 5 of 6: acireductone dioxygenase (Fe(2+)-requiring) (EC 1.13.11.54); acireductone dioxygenase (Ni(2+)-requiring) (EC 1.13.11.53). Genes: mtnD (DY245_13650, A0A371Q555)
  1,2-dihydroxy-5-(methylsulfanyl)pent-1-en-3-one + O2 = 4-methylsulfanyl-2-oxobutanoate + formate + 2 H(+) [RHEA:24504]
  1,2-dihydroxy-5-(methylsulfanyl)pent-1-en-3-one + O2 = 3-(methylsulfanyl)propanoate + CO + formate + 2 H(+) [RHEA:14161]

Pathway: L-methionine biosynthesis via salvage pathway (amino-acid biosynthesis) in Streptomyces inhibens.
